Organism: Brassica rapa
Source: MapMan bin assignment (PLAZA 5.0)

Genes assigned to this bin (4):
BraA08t32208Z BraA06t23327Z BraA08t32205Z BraA05t20718Z

MapMan bin: Cell cycle organisation > mitosis and meiosis > meiotic recombination > meiotic crossover > class I interference-sensitive crossover pathway > accessory protein (HEI10/ZIP3)
Identifier: 13.3.5.5.1.8
Parent bin: Cell cycle organisation > mitosis and meiosis > meiotic recombination > meiotic crossover > class I interference-sensitive crossover pathway
